L-phenylalanine biosynthesis in Centipeda artemidis F0399

Class: Amino-acid biosynthesis. Proteins placed by automatic annotation (unreviewed entries).

Sub-pathway: phenylpyruvate from prephenate
Step 1 of 1: prephenate dehydratase (EC 4.2.1.51). Genes: pheA (HMPREF9555_01688, E7N3U8)
  prephenate + H(+) = 3-phenylpyruvate + CO2 + H2O [RHEA:21648]
